Thiamine diphosphate biosynthesis in Streptomyces sedi

Class: Cofactor biosynthesis. Proteins placed by automatic annotation (unreviewed entries).

Sub-pathway: 4-amino-2-methyl-5-diphosphomethylpyrimidine from 5-amino-1-(5-phospho-D-ribosyl)imidazole
Step 2 of 3: hydroxymethylpyrimidine kinase (EC 2.7.1.49); phosphooxymethylpyrimidine kinase (EC 2.7.4.7). Genes: thiD (FH715_21605, A0A5C4UUN3)
  4-amino-5-hydroxymethyl-2-methylpyrimidine + ATP = 4-amino-2-methyl-5-(phosphooxymethyl)pyrimidine + ADP + H(+) [RHEA:23096]
  4-amino-2-methyl-5-(phosphooxymethyl)pyrimidine + ATP = 4-amino-2-methyl-5-(diphosphooxymethyl)pyrimidine + ADP [RHEA:19893]

Sub-pathway: thiamine phosphate from 4-amino-2-methyl-5-diphosphomethylpyrimidine and 4-methyl-5-(2-phosphoethyl)-thiazole
Step 1 of 1: thiamine phosphate synthase (EC 2.5.1.3). Genes: thiE (FH715_10140, A0A5C4V6G7)
  2-[(2R,5Z)-2-carboxy-4-methylthiazol-5(2H)-ylidene]ethyl phosphate + 4-amino-2-methyl-5-(diphosphooxymethyl)pyrimidine + 2 H(+) = thiamine phosphate + CO2 + diphosphate [RHEA:47844]
  2-(2-carboxy-4-methylthiazol-5-yl)ethyl phosphate + 4-amino-2-methyl-5-(diphosphooxymethyl)pyrimidine + 2 H(+) = thiamine phosphate + CO2 + diphosphate [RHEA:47848]
  4-methyl-5-(2-phosphooxyethyl)-thiazole + 4-amino-2-methyl-5-(diphosphooxymethyl)pyrimidine + H(+) = thiamine phosphate + diphosphate [RHEA:22328]

Sub-pathway: thiamine diphosphate from thiamine phosphate
Step 1 of 1: thiamine-phosphate kinase (EC 2.7.4.16). Genes: thiL (FH715_21610, A0A5C4UVD9)
  thiamine phosphate + ATP = thiamine diphosphate + ADP [RHEA:15913]

Not placed at a step:
Member: glycine oxidase (EC 1.4.3.19). Genes: thiO (FH715_10155, A0A5C4V5G5)
  glycine + O2 + H2O = glyoxylate + H2O2 + NH4(+) [RHEA:11532]
Member: phosphomethylpyrimidine synthase (EC 4.1.99.17). Genes: thiC (FH715_12845, A0A5C4V2P5)
  5-amino-1-(5-phospho-beta-D-ribosyl)imidazole + S-adenosyl-L-methionine = 4-amino-2-methyl-5-(phosphooxymethyl)pyrimidine + CO + 5'-deoxyadenosine + formate + L-methionine + 3 H(+) [RHEA:24840]
Member: thiazole synthase (EC 2.8.1.10). Genes: thiG (FH715_10165, A0A5C4V585)
  [ThiS sulfur-carrier protein]-C-terminal-Gly-aminoethanethioate + 2-iminoacetate + 1-deoxy-D-xylulose 5-phosphate = [ThiS sulfur-carrier protein]-C-terminal Gly-Gly + 2-[(2R,5Z)-2-carboxy-4-methylthiazol-5(2H)-ylidene]ethyl phosphate + 2 H2O + H(+) [RHEA:26297]
